Organism: Anthoceros agrestis
Source: MapMan bin assignment (PLAZA 5.0)

Subgroup 1 (6):
AagrBONN_evm.TU.Sc2ySwM_368.1800, AagrBONN_evm.TU.Sc2ySwM_117.1190, AagrBONN_evm.TU.Sc2ySwM_228.4512, AagrBONN_evm.TU.Sc2ySwM_344.4406, AagrBONN_evm.TU.Sc2ySwM_228.2746, AagrBONN_evm.TU.Sc2ySwM_368.2587

Subgroup 2 (3):
AagrBONN_evm.TU.Sc2ySwM_117.1808, AagrBONN_evm.TU.Sc2ySwM_117.1639, AagrBONN_evm.TU.Sc2ySwM_228.1342

Subgroup 3 (4):
AagrBONN_evm.TU.Sc2ySwM_117.1199, AagrBONN_evm.TU.Sc2ySwM_117.764, AagrBONN_evm.TU.Sc2ySwM_368.3422, AagrBONN_evm.TU.Sc2ySwM_228.5092

Subgroup 4 (1):
AagrBONN_evm.TU.Sc2ySwM_368.3356

MapMan bin: RNA biosynthesis > transcriptional regulation > AP2/ERF  transcription factor superfamily
Identifier: 15.5.7
Parent bin: RNA biosynthesis > transcriptional regulation
Child terms with annotated genes: RNA biosynthesis > transcriptional regulation > AP2/ERF  transcription factor superfamily > transcription factor (ERF) (6); RNA biosynthesis > transcriptional regulation > AP2/ERF  transcription factor superfamily > transcription factor (DREB) (3); RNA biosynthesis > transcriptional regulation > AP2/ERF  transcription factor superfamily > transcription factor (AP2) (4); RNA biosynthesis > transcriptional regulation > AP2/ERF  transcription factor superfamily > transcription factor (AP2-RAV) (1)
